7,8-dihydroneopterin triphosphate biosynthesis in Stylophora pistillata

Class: Cofactor biosynthesis. Proteins placed by automatic annotation (unreviewed entries).

Sub-pathway: 7,8-dihydroneopterin triphosphate from GTP
Step 1 of 1: GTP cyclohydrolase I (EC 3.5.4.16). Genes: Gch1 (AWC38_SpisGene8123, A0A2B4SDM0)
  GTP + H2O = 7,8-dihydroneopterin 3'-triphosphate + formate + H(+) [RHEA:17473]
